tRNA charging in synthetic bacterium JCVI-Syn3A
Subsystem of Syn3A_updated (Luthey-Schulten-Lab/Minimal_Cell_4DWCM), a genome-scale metabolic model of synthetic bacterium JCVI-Syn3A. It holds 19 reactions and 20 genes.
The model file names no subsystems; reactions are grouped by the subsystem or pathway that their identifiers have in BiGG, VMH, KEGG or MetaCyc, so a group may be only a fragment of its pathway.

1. Methionyl-tRNA synthetase, EC 6.1.1.10
   ATP + L-Methionine + TRNA(Met) => AMP + L-methionyl-tRNA(Met) + Diphosphate  (cytosol)
   Genes: MMSYN1_0012

2. Methionyl-tRNA formyltransferase, EC 2.1.2.9
   10-formyltetrahydrofolate tri-L-glutamate + L-methionyl-tRNA(Met) => N-formylmethionyl-tRNA(Met) + H+ + tetrahydrofolate tri-L-glutamate  (cytosol)
   Genes: MMSYN1_0390

3. Isoleucyl-tRNA synthetase, EC 6.1.1.5
   ATP + L-Isoleucine + TRNA(Ile) => AMP + L-Isoleucyl-tRNA(Ile) + Diphosphate  (cytosol)
   Genes: MMSYN1_0519

4. Valyl-tRNA synthetase, EC 6.1.1.9
   ATP + TRNA(Val) + L-Valine => AMP + Diphosphate + L-Valyl-tRNA(Val)  (cytosol)
   Genes: MMSYN1_0260

5. Leucyl-tRNA synthetase, EC 6.1.1.4
   ATP + L-Leucine + TRNA(Leu) => AMP + L-Leucyl-tRNA(Leu) + Diphosphate  (cytosol)
   Genes: MMSYN1_0634

6. Cysteinyl-tRNA synthetase, EC 6.1.1.15, 6.1.1.16
   ATP + L-Cysteine + TRNA(Cys) => AMP + L-Cysteinyl-tRNA(Cys) + Diphosphate  (cytosol)
   Genes: MMSYN1_0837

7. Arginyl-tRNA synthetase, EC 6.1.1.19
   L-Arginine + ATP + TRNA(Arg) => AMP + L-Arginyl-tRNA(Arg) + Diphosphate  (cytosol)
   Genes: MMSYN1_0535

8. Tyrosyl-tRNA synthetase, EC 6.1.1.1
   ATP + TRNA(Tyr) + L-Tyrosine => AMP + Diphosphate + L-Tyrosyl-tRNA(Tyr)  (cytosol)
   Genes: MMSYN1_0613

9. Tryptophanyl-tRNA synthetase, EC 6.1.1.2
   ATP + TRNA(Trp) + L-Tryptophan => AMP + Diphosphate + L-Tryptophanyl-tRNA(Trp)  (cytosol)
   Genes: MMSYN1_0308

10. Seryl-tRNA synthetase, EC 6.1.1.11
   ATP + L-Serine + TRNA(Ser) => AMP + Diphosphate + L-Seryl-tRNA(Ser)  (cytosol)
   Genes: MMSYN1_0061

11. Threonyl-tRNA synthetase, EC 6.1.1.3
   ATP + L-Threonine + TRNA(Thr) => AMP + Diphosphate + L-Threonyl-tRNA(Thr)  (cytosol)
   Genes: MMSYN1_0222

12. Prolyl-tRNA synthetase, EC 6.1.1.15
   ATP + L-Proline + TRNA(Pro) => AMP + Diphosphate + L-Prolyl-tRNA(Pro)  (cytosol)
   Genes: MMSYN1_0282

13. Aspartyl-tRNA synthetase, EC 6.1.1.12, 6.1.1.23
   L-Aspartate + ATP + TRNA(Asp) => AMP + L-Aspartyl-tRNA(Asp) + Diphosphate  (cytosol)
   Genes: MMSYN1_0287

14. Asparaginyl-tRNA synthetase, EC 6.1.1.22
   L-Asparagine + ATP + TRNA(Asn) => AMP + L-Asparaginyl-tRNA(Asn) + Diphosphate  (cytosol)
   Genes: MMSYN1_0076

15. Lysyl-tRNA synthetase, EC 6.1.1.6
   ATP + L-Lysine + TRNA(Lys) => AMP + L-lysyl-tRNA(Lys) + Diphosphate  (cytosol)
   Genes: MMSYN1_0064

16. Histidyl-tRNA synthetase, EC 6.1.1.21
   ATP + L-Histidine + TRNA(His) => AMP + L-Histidyl-tRNA(His) + Diphosphate  (cytosol)
   Genes: MMSYN1_0288

17. Phenylalanyl-tRNA synthetase, EC 6.1.1.20
   ATP + L-Phenylalanine + TRNA(Phe) => AMP + L-Phenylalanyl-tRNA(Phe) + Diphosphate  (cytosol)
   Genes: MMSYN1_0528 and MMSYN1_0529

18. Alanyl-tRNA synthetase, EC 6.1.1.7
   L-Alanine + ATP + TRNA(Ala) => L-Alanyl-tRNA(Ala) + AMP + Diphosphate  (cytosol)
   Genes: MMSYN1_0163

19. Glycyl-tRNA synthetase, EC 6.1.1.14
   ATP + Glycine + TRNA(Gly) => AMP + Glycyl-tRNA(Gly) + Diphosphate  (cytosol)
   Genes: MMSYN1_0405